Oxidative phosphorylation in Paracoccus shanxieyensis

Class: Energy metabolism. Proteins placed by automatic annotation (unreviewed entries).

Member: cytochrome-c oxidase (EC 7.1.1.9). Genes: ctaD (GL284_11310, A0A6L6IXA6), ctaD (GL284_12050, A0A6L6IYL4)
  4 Fe(II)-[cytochrome c] + O2 + 8 H(+)(in) = 4 Fe(III)-[cytochrome c] + 2 H2O + 4 H(+)(out) [RHEA:11436]
